Pathway: Glutathione metabolism - Moritella sp. 36
KEGG pathway moq00480
Organism: Moritella sp. 36 (Prokaryotes > Bacteria > other Gammaproteobacteria > Moritella)
Projected from a reference pathway through KEGG orthologs, so not all of it need apply to this organism.
Only part of this genome's gene assignments is listed here.
Class: Metabolism > Metabolism of other amino acids

Glutathione biosynthesis, glutamate => glutathione (module M00118, complete in this genome):
1) L-Glutamate => gamma-L-Glutamyl-L-cysteine. ATP + L-Glutamate + L-Cysteine <=> ADP + Orthophosphate + gamma-L-Glutamyl-L-cysteine (R00894, EC 6.3.2.2). Catalysed by glutamate---cysteine ligase: HWV03_19680.
2) gamma-L-Glutamyl-L-cysteine => Glutathione. ATP + gamma-L-Glutamyl-L-cysteine + Glycine <=> ADP + Orthophosphate + Glutathione (R00497, EC 6.3.2.3). Catalysed by glutathione synthase: gshB (HWV03_03920).

Further reactions:
  NADPH + Glutathione disulfide => NADP+ + Glutathione. 2 Glutathione + NADP+ <=> Glutathione disulfide + NADPH + H+ (R00115, EC 1.8.1.7). Catalysed by glutathione reductase (NADPH): gorA (HWV03_20960).
  Glutathione => Glutathione disulfide. Hydrogen peroxide + 2 Glutathione <=> Glutathione disulfide + 2 H2O (R00274, EC 1.11.1.9). Catalysed by glutathione peroxidase: HWV03_14175.
  Glutathione => Cys-Gly + L-Glutamate. Glutathione + H2O <=> Cys-Gly + L-Glutamate (R00494, EC 3.4.19.13). Catalysed by gamma-glutamyltranspeptidase / glutathione hydrolase: ggt (HWV03_06245).
  Cys-Gly => Glycine + L-Cysteine. Cys-Gly + H2O <=> L-Cysteine + Glycine (R00899, EC 3.4.11.1, 3.4.11.2, 3.4.11.23, 3.4.13.-). Catalysed by leucyl aminopeptidase: pepA (HWV03_02015); aminopeptidase N: pepN (HWV03_11570); dipeptidase D: HWV03_19275; PepB aminopeptidase: pepB (HWV03_18660).
  Glutathione + L-Amino acid => (5-L-Glutamyl)-L-amino acid + Cys-Gly. Glutathione + L-Amino acid <=> Cys-Gly + (5-L-Glutamyl)-L-amino acid (R01262, EC 2.3.2.2). Catalysed by gamma-glutamyltranspeptidase / glutathione hydrolase: ggt.
  R-S-Glutathione => R-S-Cysteinylglycine + L-Glutamate. R-S-Glutathione + H2O <=> R-S-Cysteinylglycine + L-Glutamate (R03916, EC 2.3.2.2). Catalysed by gamma-glutamyltranspeptidase / glutathione hydrolase: ggt.
  R-S-Cysteinylglycine => S-Substituted L-cysteine + Glycine. R-S-Cysteinylglycine + H2O <=> S-Substituted L-cysteine + Glycine (R04951, EC 3.4.11.1, 3.4.11.2, 3.4.11.23, 3.4.13.-). Catalysed by leucyl aminopeptidase: pepA; aminopeptidase N: pepN; dipeptidase D: HWV03_19275; PepB aminopeptidase: pepB.
  NADP+ => NADPH. 6-Phospho-D-gluconate + NADP+ <=> D-Ribulose 5-phosphate + CO2 + NADPH + H+ (R01528, EC 1.1.1.44). Catalysed by 6-phosphogluconate dehydrogenase: gndA (HWV03_06080).

Modules complete in this genome:
  Glutathione biosynthesis, glutamate => glutathione (M00118)
